# Cationic antimicrobial peptide (CAMP) resistance - Bacillus licheniformis ATCC 14580
KEGG pathway bli01503
Organism: Bacillus licheniformis ATCC 14580 (Prokaryotes > Bacteria > Bacilli > Bacillus)
The steps and any description are KEGG's general ones. This genome's genes are matched to them by orthology.
Class: Human Diseases > Drug resistance: antimicrobial

Cationic antimicrobial peptides (CAMPs) play an important role in host defense against microbial infection and are key components of the innate immune response. These are found among all classes of life ranging from prokaryotes to humans. In addition to the natural peptides, thousands of synthetic variants have been produced. CAMPs weaken the integrity of the bacterial inner and outer membranes and subsequently kill bacterial cells. On the other hand, bacteria have developed a number of mechanisms against CAMPs. These resistance mechanisms include decreased affinity to CAMPs by substitution of anionic cell surface constituents with cationic molecules; biosynthesis and crosslinking of cell envelope components; external trapping mechanisms that bind or neutralize the CAMPs by direct secretion of proteins, or the release of CAMPs binding molecules from the host cell surface; membrane efflux pumps; and production of peptidases.

Interactions and regulation (reference wiring, genes placed by orthology)
dltD binds dltB.
dltC binds D-Alanine.

Genes
BL02879: N-acetylmuramoyl-L-alanine amidase [K01448; EC 3.5.1.28]
cwlD (BL01016): N-acetylmuramoyl-L-alanine amidase [K01448; EC 3.5.1.28]
yrvJ (BL01120): N-acetylmuramoyl-L-alanine amidase YrvJ [K01448; EC 3.5.1.28]
BL01514: Cell wall hydrolase/autolysin [K01448; EC 3.5.1.28]
lytC (BL03348): N-acetylmuramoyl-L-alanine amidase (major autolysin) (CWBP49) [K01448; EC 3.5.1.28]
cwlC (BL00686): N-acetylmuramoyl-L-alanine amidase [K01448; EC 3.5.1.28]
htrA (BL03742): serine protease HtrA [K04771; EC 3.4.21.107]
htrB (BL00734): putative serine protease [K04771; EC 3.4.21.107]
dltA (BL03934): D-alanyl-D-alanine carrier protein ligase (Dcl) [K03367; EC 6.1.1.13]
dltB (BL03933): DltB [K03739]
dltC (BL03932): D-alanyl carrier protein [K14188; EC 6.1.1.13]
dltD (BL03931): precusor DltD [K03740]
yfiX (BL03028): conserved membrane protein YfiX [K14205; EC 2.3.2.3]
